One subsystem of ecModel_batch_improved (Yeast-Species-GEMs, ec_Komagataella_pastoris_GEM), a genome-scale metabolic model of Komagataella phaffii GS115: 29 reactions and 15 genes.

1. 5'-nucleotidase (CMP), EC 3.1.3.-
   CMP + H2O → cytidine + phosphate  (cytoplasm)
   Genes: PAS_chr1-3_0130 or PAS_chr2-1_0686

2. 5'-nucleotidase (IMP), EC 3.1.3.99
   H2O + IMP → inosine + phosphate  (cytoplasm)
   Genes: Komagataella_pastoris@Seq_3716

3. inosine phosphorylase (No1)
   inosine + phosphate + 9.9206e-09 prot_C4QW73 → alpha-D-ribose 1-phosphate(2-) + hypoxanthine  (cytoplasm)
   Genes: PAS_chr1-1_0132

4. guanosine phosphorylase (reversible) (No1)
   alpha-D-ribose 1-phosphate(2-) + guanine + 1.7581e-06 prot_C4QW73 → guanosine + phosphate  (cytoplasm)
   Genes: PAS_chr1-1_0132

5. guanosine phosphorylase (No1)
   guanosine + phosphate + 3.171e-07 prot_C4QW73 → alpha-D-ribose 1-phosphate(2-) + guanine  (cytoplasm)
   Genes: PAS_chr1-1_0132

6. inosine phosphorylase (reversible) (No1)
   alpha-D-ribose 1-phosphate(2-) + hypoxanthine + 2.1872e-06 prot_C4QW73 → inosine + phosphate  (cytoplasm)
   Genes: PAS_chr1-1_0132

7. 5'-nucleotidase (UMP), EC 3.1.3.-
   H2O + UMP → phosphate + uridine  (cytoplasm)
   Genes: PAS_chr1-3_0130 or PAS_chr2-1_0686

8. NAD kinase, EC 2.7.1.23, 2.7.1.86
   ATP + NAD → ADP + H+ + NADP(+)  (cytoplasm)
   Genes: PAS_chr4_0912

9. succinate-semialdehyde dehydrogenase (NADP) (No1)
   H2O + NADP(+) + succinic semialdehyde + 1.2291e-05 prot_C4QV06 → 2 H+ + NADPH + succinate  (cytoplasm)
   Genes: PAS_chr1-3_0024

10. NAD kinase, EC 2.7.1.23, 2.7.1.86
   ATP + NAD → ADP + H+ + NADP(+)  (mitochondrion)
   Genes: PAS_chr4_0912 or PAS_chr1-4_0124

11. NADH kinase, EC 2.7.1.23, 2.7.1.86
   ATP + NADH → ADP + H+ + NADPH  (cytoplasm)
   Genes: PAS_chr4_0912

12. NADH kinase mitochondrial, EC 2.7.1.23, 2.7.1.86
   ATP + NADH → ADP + H+ + NADPH  (mitochondrion)
   Genes: PAS_chr4_0912 or PAS_chr1-4_0124

13. ribosylnicotinamide kinase, EC 2.7.1.173, 2.7.1.22
   ATP + nicotinamide ribose → ADP + H+ + NMN  (cytoplasm)
   Genes: PAS_chr2-2_0359

14. nicotinamide-nucleotide adenylyltransferase (No1)
   ATP + H+ + NMN + 5.1536e-06 prot_C4QXP1 → diphosphate + NAD  (cytoplasm)
   Genes: PAS_chr1-4_0181

15. NAD nucleosidase nuclear (arm)
   H2O + NAD → pmet_r_0767  (nucleus)
   Genes: PAS_chr4_0474 or PAS_chr2-1_0513 or PAS_chr1-4_0315

16. NAD nucleosidase nuclear (No1)
   pmet_r_0767 [nucleus] + 5.5556e-11 prot_C4R805 [cytoplasm] → ADP-ribose [nucleus] + H+ [nucleus] + nicotinamide [nucleus]
   Genes: PAS_chr4_0474

17. NAD nucleosidase nuclear (No2)
   pmet_r_0767 [nucleus] + 5.5556e-11 prot_C4R0X1 [cytoplasm] → ADP-ribose [nucleus] + H+ [nucleus] + nicotinamide [nucleus]
   Genes: PAS_chr2-1_0513

18. NAD nucleosidase nuclear (No3)
   pmet_r_0767 [nucleus] + 5.5556e-11 prot_C4QY33 [cytoplasm] → ADP-ribose [nucleus] + H+ [nucleus] + nicotinamide [nucleus]
   Genes: PAS_chr1-4_0315

19. nicotinamide-nucleotide adenylyltransferase (No1)
   ATP [nucleus] + H+ [nucleus] + NMN [nucleus] + 5.1536e-06 prot_C4QXP1 [cytoplasm] → diphosphate [nucleus] + NAD [nucleus]
   Genes: PAS_chr1-4_0181

20. nicotinate-nucleotide diphosphorylase (carboxylating) (No1)
   2 H+ + PRPP + quinolinate + 4.6296e-05 prot_C4R5Y8 → CO2 + diphosphate + nicotinic acid D-ribonucleotide  (cytoplasm)
   Genes: PAS_chr3_0915

21. nicotinate-nucleotide adenylyltransferase (No1)
   ATP + H+ + nicotinic acid D-ribonucleotide + 5.1536e-06 prot_C4QXP1 → deamido-NAD(+) + diphosphate  (cytoplasm)
   Genes: PAS_chr1-4_0181

22. NAD synthase (No1)
   ATP + deamido-NAD(+) + H2O + L-glutamine + 4.3403e-05 prot_C4R789 → AMP + diphosphate + H+ + L-glutamate + NAD  (cytoplasm)
   Genes: PAS_chr4_0233

23. nicotinate-nucleotide diphosphorylase (carboxylating) (No1)
   2 H+ [mitochondrion] + PRPP [mitochondrion] + quinolinate [mitochondrion] + 4.6296e-05 prot_C4R5Y8 [cytoplasm] → CO2 [mitochondrion] + diphosphate [mitochondrion] + nicotinic acid D-ribonucleotide [mitochondrion]
   Genes: PAS_chr3_0915

24. purine-nucleoside phosphorylase (No1)
   nicotinamide ribose + phosphate + 2.4452e-06 prot_C4QW73 → alpha-D-ribose 1-phosphate(2-) + H+ + nicotinamide  (cytoplasm)
   Genes: PAS_chr1-1_0132

25. nicotinamidase, EC 3.5.1.19
   H2O + nicotinamide → ammonium + nicotinate  (cytoplasm)
   Genes: PAS_chr3_1181

26. NAD synthase (No1)
   ATP [nucleus] + deamido-NAD(+) [nucleus] + H2O [nucleus] + L-glutamine [nucleus] + 4.3403e-05 prot_C4R789 [cytoplasm] → AMP [nucleus] + diphosphate [nucleus] + H+ [nucleus] + L-glutamate [nucleus] + NAD [nucleus]
   Genes: PAS_chr4_0233

27. NAD synthase (reversible) (No1)
   AMP [nucleus] + diphosphate [nucleus] + H+ [nucleus] + L-glutamate [nucleus] + NAD [nucleus] + 4.3403e-05 prot_C4R789 [cytoplasm] → ATP [nucleus] + deamido-NAD(+) [nucleus] + H2O [nucleus] + L-glutamine [nucleus]
   Genes: PAS_chr4_0233

28. guanosine phosphorylase (No1)
   guanosine [mitochondrion] + phosphate [mitochondrion] + 3.171e-07 prot_C4QW73 [cytoplasm] → alpha-D-ribose 1-phosphate(2-) [mitochondrion] + guanine [mitochondrion]
   Genes: PAS_chr1-1_0132

29. guanosine phosphorylase (reversible) (No1)
   alpha-D-ribose 1-phosphate(2-) [mitochondrion] + guanine [mitochondrion] + 1.7581e-06 prot_C4QW73 [cytoplasm] → guanosine [mitochondrion] + phosphate [mitochondrion]
   Genes: PAS_chr1-1_0132

Genes: PAS_chr1-3_0130, PAS_chr2-1_0686, Komagataella_pastoris@Seq_3716, PAS_chr4_0912, PAS_chr1-4_0124, PAS_chr3_1181, PAS_chr2-2_0359, PAS_chr4_0474, PAS_chr2-1_0513, PAS_chr1-4_0315, PAS_chr4_0233, PAS_chr1-4_0181, PAS_chr3_0915, PAS_chr1-1_0132, PAS_chr1-3_0024

Subsystem: Nicotinate and nicotinamide metabolism